Organism: Glycine max
Source: MapMan bin assignment (MapMan store resource 533)

Genes assigned to this bin (2):
- LOC100784090 (PSI type III chlorophyll a/b-binding protein)
- LOC100808379 (chlorophyll a-b binding protein 3, chloroplastic-like)

MapMan bin: Photosynthesis > photophosphorylation > photosystem I > LHC-I complex > component LHCa3
Identifier: 1.1.4.1.3
Parent bin: Photosynthesis > photophosphorylation > photosystem I > LHC-I complex
